External stimuli response > multi-stress > regulatory stress-responsive protein (TSPO)
Marchantia polymorpha, MapMan bin assignment (MapMan store resource 538)

Identifier: 26.12.1
Parent bin: External stimuli response > multi-stress

Genes assigned to this bin (2):
- mapoly0003s0268
- mapoly0050s0023
